Cellular Senescence

Organism: Xenopus tropicalis
Source: Reactome R-XTR-2559583; GO: cellular senescence (GO:0090398)

Inferred computationally, by protein orthology, from the curated human pathway; names of forms and residue numbers follow that pathway's proteins.

References, PMID: 17662938, 21078816, 13905658, 19597488, 19053174, 19818705, 18711403, 9282108, 18555778, 17667954, 22048312, 18555777, 23746838

Parent pathway: Cellular responses to stress
Contains the pathways:
- DNA Damage/Telomere Stress Induced Senescence
- Senescence-Associated Secretory Phenotype (SASP)
- Oncogene Induced Senescence
- Oxidative Stress Induced Senescence

Participating genes (sub-pathways included) (83): LOC100485548, LOC100486672, LOC100486870, LOC100487067, LOC100487632, LOC100488442, LOC100498553, LOC116407737, LOC116411633, LOC116411635, acd, anapc1, anapc10, anapc11, anapc15, anapc2, anapc4, anapc5, anapc7, bmi1, cbx2, cbx4, cbx6, cbx8, ccna1, ccna2, ccne1, ccne2, cdc16, cdc23, cdc26, cdc27, cdk2, cdk4, cdk6, cdkn1a, cdkn1b, cdkn2b, cdkn2c, cdkn2d, eed, ehmt1, ehmt2, ep400, erf, ets1, ets2, ezh2, fos, fzr1, h2ac13, h2ac17, h2ax.2, h2bc11, h2bc21, h4c3, jun, kdm6b, map2k4, map2k6, mapk1, mapk10, mapk8, phc1, phc2, phc3, pot1, rbbp4, rbbp7, ring1, rnf2, rps27a, rps6ka1, rps6ka2, rps6ka3, scmh1, suz12, terf1, terf2ip, tinf2, tp53, uba52, ubc